XMP biosynthesis via salvage pathway in Acinetobacter gyllenbergii CIP 110306 = MTCC 11365

Class: Purine metabolism. Proteins placed by automatic annotation (unreviewed entries).

Sub-pathway: XMP from xanthine
Step 1 of 1: xanthine phosphoribosyltransferase (EC 2.4.2.22). Genes: xpt (F957_02923, A0A829HE90)
  XMP + diphosphate = xanthine + 5-phospho-alpha-D-ribose 1-diphosphate [RHEA:10800]
